EMBL GEMs Bartonella rattaustraliani AUST NH4: Citric Acid Cycle
Organism: Bartonella rattaustraliani AUST NH4
9 reactions and 8 genes.
The model file names no subsystems; reactions are grouped by the subsystem or pathway that their identifiers have in BiGG, VMH, KEGG or MetaCyc, so a group may be only a fragment of its pathway.

1. Oxoglutarate dehydrogenase (dihydrolipoamide S-succinyltransferase) (AKGDb), EC 2.3.1.61
   CoA + S Succinyldihydrolipoamide → Succinyl-CoA + Dihydrolipoamide  (cytosol)
   Genes: WP_019223034.1

2. Succinyl-CoA synthetase (ADP-forming) (SUCOAS), EC 6.2.1.5
   ATP + CoA + Succinate ⇌ ADP + Phosphate + Succinyl-CoA  (cytosol)
   Genes: WP_019223036.1 and WP_019223037.1

3. Fumarase (FUM), EC 4.2.1.2
   Fumarate + H2O ⇌ L-Malate  (cytosol)
   Genes: WP_019223582.1

4. Malate dehydrogenase (MDH), EC 1.1.1.37
   L-Malate + NAD+ ⇌ H+ + NADH + Oxaloacetate  (cytosol)
   Genes: WP_019223038.1

5. Citrate synthase (CS), EC 2.3.3.3
   Acetyl-CoA + H2O + Oxaloacetate → Citrate + CoA + H+  (cytosol)
   Genes: WP_019223675.1

6. Aconitase (ACONT), EC 4.2.1.3
   Citrate ⇌ Isocitrate  (cytosol)
   Genes: WP_019223188.1

7. Aconitase (half-reaction B, Isocitrate hydro-lyase) (ACONTb), EC 4.2.1.3
   Cis-Aconitate + H2O ⇌ Isocitrate  (cytosol)
   Genes: WP_019223188.1

8. Isocitrate dehydrogenase (NADP) (ICDHyr), EC 1.1.1.42
   Isocitrate + NADP+ ⇌ 2-Oxoglutarate + CO2 + NADPH  (cytosol)
   Genes: WP_019222586.1

9. Aconitase (half-reaction A, Citrate hydro-lyase) (ACONTa), EC 4.2.1.3
   Citrate ⇌ Cis-Aconitate + H2O  (cytosol)
   Genes: WP_019223188.1